Acetoin degradation in Thermocatellispora tengchongensis

Class: Ketone degradation. Proteins placed by automatic annotation (unreviewed entries).

Other members. Genes: HNP84_007467 (A0A840PNW3)
